A KEGG organism pathway
Organism: Pseudomonas orientalis (Prokaryotes > Bacteria > other Gammaproteobacteria > Pseudomonas)
Derived from the reference map by orthology, which does not show that the pathway is active here.
Only part of this genome's gene assignments is listed here.

## Reactions
Carbamoyl phosphate => Carbamate. ATP + Carbamate <=> ADP + Carbamoyl phosphate (R01395, EC 2.7.2.2). Catalysed by carbamate kinase: BOP93_20395.
Ammonia => L-Glutamine. ATP + L-Glutamate + Ammonia <=> ADP + Orthophosphate + L-Glutamine (R00253, EC 6.3.1.2). Catalysed by glutamine synthetase: BOP93_01600, BOP93_09480, BOP93_24935, BOP93_24940.
L-Glutamate <=> Ammonia. L-Glutamate + NAD+ + H2O <=> 2-Oxoglutarate + Ammonia + NADH + H+ (R00243, EC 1.4.1.2). Catalysed by glutamate dehydrogenase: BOP93_14510.
L-Glutamate <=> Ammonia. L-Glutamate + NADP+ + H2O <=> 2-Oxoglutarate + Ammonia + NADPH + H+ (R00248, EC 1.4.1.13, 1.4.1.4). Catalysed by glutamate dehydrogenase (NADP+): BOP93_22390; glutamate synthase (NADPH) large chain: BOP93_01915.
L-Glutamine => L-Glutamate. 2 L-Glutamate + NADP+ <=> L-Glutamine + 2-Oxoglutarate + NADPH + H+ (R00114, EC 1.4.1.13). Catalysed by glutamate synthase (NADPH) large chain: BOP93_01915.
CO2 => HCO3-. HCO3- + H+ <=> CO2 + H2O (R10092, EC 4.2.1.1). Catalysed by carbonic anhydrase: BOP93_07265.
Nitrile => Ammonia. Nitrile + 2 H2O <=> Carboxylate + Ammonia (R00540, EC 3.5.5.1). Catalysed by nitrilase: BOP93_11115.

## Other genes on the map
BOP93_19080: MFS transporter [K02575]

The pathway described above: Nitrogen metabolism - Pseudomonas orientalis
KEGG pathway poi00910
Class: Metabolism > Energy metabolism
